Heme O biosynthesis in Ferrimonas sediminum

Class: Porphyrin-containing compound metabolism. Proteins placed by automatic annotation (unreviewed entries).

Sub-pathway: heme O from protoheme
Step 1 of 1: heme o synthase (EC 2.5.1.141). Genes: cyoE (SAMN04488540_12039, A0A1G8ZMG6)
  heme b + (2E,6E)-farnesyl diphosphate + H2O = Fe(II)-heme o + diphosphate [RHEA:28070]
